A KEGG organism pathway
Organism: Escherichia sp. E4742 (Prokaryotes > Bacteria > Enterobacteria > Escherichia)
Derived from the reference map by orthology, which does not show that the pathway is active here.

## Reactions
  Digalactosylceramide => Galactosylceramide. Digalactosylceramide + H2O <=> Galactosylceramide + D-Galactose (R04019, EC 3.2.1.22). Catalysed by alpha-galactosidase: melA (FEM44_12425).
  Sulfatide => Galactosylceramide. Sulfatide + H2O <=> Galactosylceramide + Sulfate (R04856, EC 3.1.6.1). Catalysed by arylsulfatase: FEM44_09675.
  Lactosylceramide => Glucosylceramide. Lactosylceramide + H2O <=> Glucosylceramide + D-Galactose (R03355, EC 3.2.1.23). Catalysed by beta-galactosidase: FEM44_16295.
  alpha-D-Galactosyl-(1->4)-beta-D-galactosyl-(1->4)-beta-D-glucosyl-(1<->1)-ceramide => Lactosylceramide. alpha-D-Galactosyl-(1->4)-beta-D-galactosyl-(1->4)-beta-D-glucosyl-(1<->1)-ceramide + H2O <=> D-Galactose + Lactosylceramide (R03618, EC 3.2.1.22). Catalysed by alpha-galactosidase: melA.

Name of this pathway: Sphingolipid metabolism - Escherichia sp. E4742
KEGG pathway esz00600
Class: Metabolism > Lipid metabolism
